D-ribose degradation in Corynebacterium argentoratense DSM 44202

Class: Carbohydrate metabolism. Proteins placed by automatic annotation (unreviewed entries).

Sub-pathway: D-ribose 5-phosphate from beta-D-ribopyranose
Step 2 of 2: ribokinase (EC 2.7.1.15). Genes: rbsK (CARG_07305, U3GZ03)
  D-ribose + ATP = D-ribose 5-phosphate + ADP + H(+) [RHEA:13697]
